A KEGG organism pathway
Organism: Tenacibaculum maritimum (Prokaryotes > Bacteria > Bacteroidota > Tenacibaculum)
Projected from a reference pathway through KEGG orthologs, so not all of it need apply to this organism.

Interactions and regulation (reference wiring, genes placed by orthology)
Lipoprotein is linked to the complex of lolD + MARIT_1684 [lolC_E_F]/MARIT_0380 [lolC_E_F] (relation type not given).
Lipopolysaccharide is linked to the complex of lptB + MARIT_1390 [lptG] + MARIT_1276 [lptF] (relation type not given).
Phospholipid is linked to the complex of MARIT_2330 [mlaF] + MARIT_2331 [mlaE] + MARIT_1247 [mlaD] (relation type not given).
Zinc cation/Manganese/Fe2+ is linked to the complex of troB + troD + mntC + mntA (relation type not given).

Genes
MARIT_1247: ABC transporter, periplasmic binding protein [K02067]
MARIT_2331: ABC-type transport system, permease component [K02066]
MARIT_2330: ABC-type transport system involved in resistance to organic solvents, ATPase component [K02065]
mntA (MARIT_3001): Manganese-binding lipoprotein MntA [K11707]
mntC (MARIT_2999): ABC-type Mn2+/Zn2+ transport systems, permease components [K11708]
troD (MARIT_2998): Zinc transport system membrane protein TroD [K11709]
troB (MARIT_3000): Zinc transport system ATP-binding protein TroB [K11710; EC 7.2.2.5]
MARIT_1684: Lipoprotein-releasing system transmembrane protein [K09808]
MARIT_0380: ABC transporter, permease protein [K09808]
lolD (MARIT_2294): Lipoprotein-releasing system ATP-binding protein LolD [K09810; EC 7.6.2.-]
MARIT_1276: putative permease YjgP/YjgQ family [K07091]
MARIT_1390: putative permease YjgP/YjgQ family [K11720]
lptB (MARIT_1491): putative lipopolysaccharide transport protein B: ATP-binding component of ABC superfamily [K06861; EC 7.5.2.5]
ftsX (MARIT_0377): Cell division protein FtsX [K09811]
ftsE (MARIT_0885): Cell division ATP-binding protein FtsE [K09812]
msbA (MARIT_1477): lipid A transport system, ATPase and permease components [K11085; EC 7.5.2.6]
MARIT_2278: ABC-type multidrug transport system, ATPase and permease components [K18889]
MARIT_0724: ABC transporter, ATP-binding and permease protein [K18890]

The pathway described above: ABC transporters - Tenacibaculum maritimum
KEGG pathway tmar02010
Class: Environmental Information Processing > Membrane transport

The ATP-binding cassette (ABC) transporters form one of the largest known protein families, and are widespread in bacteria, archaea, and eukaryotes. They couple ATP hydrolysis to active transport of a wide variety of substrates such as ions, sugars, lipids, sterols, peptides, proteins, and drugs. The structure of a prokaryotic ABC transporter usually consists of three components; typically two integral membrane proteins each having six transmembrane segments, two peripheral proteins that bind and hydrolyze ATP, and a periplasmic (or lipoprotein) substrate-binding protein. Many of the genes for the three components form operons as in fact observed in many bacterial and archaeal genomes. On the other hand, in a typical eukaryotic ABC transporter, the membrane spanning protein and the ATP-binding protein are fused, forming a multi-domain protein with the membrane-spanning domain (MSD) and the nucleotide-binding domain (NBD).
